L-histidine biosynthesis in Pararhizobium polonicum

Class: Amino-acid biosynthesis. Proteins placed by automatic annotation (unreviewed entries).

Sub-pathway: L-histidine from 5-phospho-alpha-D-ribose 1-diphosphate
Step 1 of 9: ATP phosphoribosyltransferase (EC 2.4.2.17). Genes: hisG (ADU59_25055, A0A1C7NUJ4)
  1-(5-phospho-beta-D-ribosyl)-ATP + diphosphate = 5-phospho-alpha-D-ribose 1-diphosphate + ATP [RHEA:18473]
Step 2 of 9: phosphoribosyl-ATP diphosphatase (EC 3.6.1.31). Genes: hisE (ADU59_20120, A0A1C7NX35)
  1-(5-phospho-beta-D-ribosyl)-ATP + H2O = 1-(5-phospho-beta-D-ribosyl)-5'-AMP + diphosphate + H(+) [RHEA:22828]
Step 3 of 9: phosphoribosyl-AMP cyclohydrolase (EC 3.5.4.19); phosphoribosyl-ATP diphosphatase (EC 3.6.1.31). Genes: hisI (ADU59_08730, A0A1C7P537)
  1-(5-phospho-beta-D-ribosyl)-5'-AMP + H2O = 1-(5-phospho-beta-D-ribosyl)-5-[(5-phospho-beta-D-ribosylamino)methylideneamino]imidazole-4-carboxamide [RHEA:20049]
  1-(5-phospho-beta-D-ribosyl)-ATP + H2O = 1-(5-phospho-beta-D-ribosyl)-5'-AMP + diphosphate + H(+) [RHEA:22828]
Step 4 of 9: 1-(5-phosphoribosyl)-5-[(5-phosphoribosylamino)methylideneamino]imidazole-4-carboxamide isomerase (EC 5.3.1.16). Genes: hisA (ADU59_20110, A0A1C7NX15)
  1-(5-phospho-beta-D-ribosyl)-5-[(5-phospho-beta-D-ribosylamino)methylideneamino]imidazole-4-carboxamide = 5-[(5-phospho-1-deoxy-D-ribulos-1-ylimino)methylamino]-1-(5-phospho-beta-D-ribosyl)imidazole-4-carboxamide [RHEA:15469]
Step 5 of 9: imidazole glycerol-phosphate synthase (EC 4.3.2.10). Genes: hisF (ADU59_20115, A0A1C7NX10)
  5-[(5-phospho-1-deoxy-D-ribulos-1-ylimino)methylamino]-1-(5-phospho-beta-D-ribosyl)imidazole-4-carboxamide + L-glutamine = D-erythro-1-(imidazol-4-yl)glycerol 3-phosphate + 5-amino-1-(5-phospho-beta-D-ribosyl)imidazole-4-carboxamide + L-glutamate + H(+) [RHEA:24793]
Step 5 of 9: imidazole glycerol-phosphate synthase (EC 4.3.2.10); glutaminase (EC 3.5.1.2). Genes: hisH (ADU59_20105, A0A1C7NXW0)
  5-[(5-phospho-1-deoxy-D-ribulos-1-ylimino)methylamino]-1-(5-phospho-beta-D-ribosyl)imidazole-4-carboxamide + L-glutamine = D-erythro-1-(imidazol-4-yl)glycerol 3-phosphate + 5-amino-1-(5-phospho-beta-D-ribosyl)imidazole-4-carboxamide + L-glutamate + H(+) [RHEA:24793]
  L-glutamine + H2O = L-glutamate + NH4(+) [RHEA:15889]
Step 6 of 9: imidazoleglycerol-phosphate dehydratase (EC 4.2.1.19). Genes: hisB (ADU59_20095, A0A1C7NXN2)
  D-erythro-1-(imidazol-4-yl)glycerol 3-phosphate = 3-(imidazol-4-yl)-2-oxopropyl phosphate + H2O [RHEA:11040]
Step 7 of 9: histidinol-phosphate transaminase (EC 2.6.1.9). Genes: hisC (ADU59_21935, A0A1C7NX17), hisC (ADU59_12895, A0A1C7P2Q2)
  L-histidinol phosphate + 2-oxoglutarate = 3-(imidazol-4-yl)-2-oxopropyl phosphate + L-glutamate [RHEA:23744]
Step 8 of 9: histidinol-phosphatase (EC 3.1.3.15). Genes: ADU59_12030 (A0A1C7P249)
  L-histidinol phosphate + H2O = L-histidinol + phosphate [RHEA:14465]
Step 9 of 9: histidinol dehydrogenase (EC 1.1.1.23). Genes: hisD (ADU59_02415, A0A1C7P5T1)
  L-histidinol + 2 NAD(+) + H2O = L-histidine + 2 NADH + 3 H(+) [RHEA:20641]

Not placed at a step:
Other members. Genes: hisZ (ADU59_25060, A0A1C7NUL3)
